A KEGG organism pathway
Organism: Paramacrobiotus metropolitanus (Eukaryotes > Animals > other Ecdysozoa > Tardigrades)
The steps and any description are KEGG's general ones. This genome's genes are matched to them by orthology.
Only part of this genome's gene assignments is listed here.

Genes:
129583192: DNA polymerase epsilon subunit 2 [K02325; EC 2.7.7.7]
129583896: DNA polymerase delta catalytic subunit-like [K02327; EC 2.7.7.7]
129601985: DNA polymerase delta subunit 2-like isoform X1 [K02328]
129597963: DNA polymerase beta-like [K02330; EC 2.7.7.7, 4.2.99.-]
129586691: DNA polymerase subunit gamma-1-like isoform X1 [K02332; EC 2.7.7.7]
129586137: uracil-DNA glycosylase [K03648; EC 3.2.2.27]
129588696: N-glycosylase/DNA lyase [K03660; EC 3.2.2.-, 4.2.99.18]
129594160: flap endonuclease-1 [K04799; EC 3.1.-.-]
129597988: poly(ADP-ribose) glycohydrolase [K07759; EC 3.2.1.143]
129591928: bifunctional polynucleotide phosphatase/kinase [K08073; EC 3.1.3.32, 2.7.1.78]
129586171: endonuclease VIII-like 1 [K10567; EC 3.2.2.-, 4.2.99.18]
129585685: DNA ligase 1 [K10747; EC 6.5.1.1, 6.5.1.6, 6.5.1.7]
129588043: replication factor C subunit 1 [K10754]
129591365: replication factor C subunit 4-like [K10755]
129581678: AP endonuclease 1 [K10771; EC 3.1.11.2]
129597599: protein mono-ADP-ribosyltransferase 3/4 [K10798; EC 2.4.2.-]
129585714: DNA-repair protein XRCC1 [K10803]
129597949: tyrosyl-DNA phosphodiesterase 1 [K10862; EC 3.1.4.-]
129585019: aprataxin [K10863; EC 3.6.1.70, 3.6.1.71, 3.6.1.72]
129589387: poly [ADP-ribose] polymerase 1 [K24070; EC 2.4.2.30]
129588520: poly [ADP-ribose] polymerase 2 [K28005; EC 2.4.2.30]

The pathway described above: Base excision repair - Paramacrobiotus metropolitanus
KEGG pathway pmeo03410
Class: Genetic Information Processing > Replication and repair
